Gut microbiome atlas model msp_1548: Reactions with no subsystem (part 1 of 2)
Organism: unclassified Fournierella (metagenomic species pangenome msp_1548)
395 reactions.

reaction | equation | compartment | EC | gene rule | PMID
rxn00067: CoA:NAD+ oxidoreductase | NADH + H+ + CoA-disulfide => NAD + 2 CoA | cytosol | 1.8.1.14 | - | -
rxn00070: glutathione:NAD+ oxidoreductase | NADH + H+ + Oxidized glutathione => NAD + 2 GSH | cytosol | 1.8.1.7 | - | -
Biomass_Bacteria | 54.613 H2O + 59.98 ATP + 0.001787 NAD + 4.5e-05 NADH + 0.000335 NADPH + 0.000112 NADP + 0.000168 CoA + 0.01128 NH3 + 0.000223 FAD + 0.000223 Pyridoxal phosphate + 0.000223 S-Adenosyl-L-methionine + 0.000279 Acetyl-CoA + 0.2557 L-Glutamate + 0.000223 Heme + 0.003008 Mn2+ + 0.5953 Glycine + 0.003008 Zn2+ + 0.4991 L-Alanine + 0.2091 GTP + 0.3334 L-Lysine + 0.2342 L-Aspartate + 0.000223 GSH + 0.00376 Sulfate + 0.2874 L-Arginine + 0.1298 CTP + 0.2557 L-Glutamine + 0.2097 L-Serine + 0.000223 TPP + 0.003008 Cu2+ + 0.1493 L-Methionine + 0.1401 UTP + 0.004512 Ca2+ + 0.05523 L-Tryptophan + 0.18 L-Phenylalanine + 0.134 L-Tyrosine + 3.1e-05 Malonyl-CoA + 9.8e-05 Succinyl-CoA + 0.08899 L-Cysteine + 0.000223 Tetrahydrofolate + 0.004512 Cl- + 0.4378 L-Leucine + 0.02481 dATP + 0.03327 Putrescine + 0.0921 L-Histidine + 0.000223 5-10-Methylenetetrahydrofolate + 0.2148 L-Proline + 0.2342 L-Asparagine + 0.003008 Co2+ + 0.4119 L-Valine + 0.2465 L-Threonine + 0.000223 10-Formyltetrahydrofolate + 0.000223 Chorismate + 0.000223 Riboflavin + 0.02561 dGTP + 0.007519 Mg + 0.006744 Spermidine + 0.2823 L-Isoleucine + 0.000223 5-Methyltetrahydrofolate + 0.02561 dCTP + 0.02481 TTP + 0.000223 Siroheme + 5.5e-05 Bactoprenyl diphosphate + 0.006767 Fe2+ + 0.006767 fe3 + 0.001345 two linked disacharide tripeptide murein units (uncrosslinked, middle of chain) + 0.000605 two disacharide linked murein units, tripeptide crosslinked tetrapeptide (A2pm->D-ala) (middle of chain) + 0.005381 two linked disacharide tetrapeptide murein units (uncrosslinked, middle of chain) + 0.005448 two disacharide linked murein units, tetrapeptide corsslinked tetrapeptide (A2pm->D-ala) (middle of chain) + 0.000673 three disacharide linked murein units (tetrapeptide crosslinked tetrapeptide (A2pm->D-ala) & tetrapeptide corsslinked tetrapeptide (A2pm->D-ala)) (middle of chain) => 59.81 ADP + 58.8062 Phosphate + 0.7498 PPi + 59.81 H+ + Biomass | cytosol | - | - | -
rxn00106: Triphosphate phosphohydrolase | Phosphate + PPi => H2O + Triphosphate | cytosol | 3.6.1.25, 3.6.1.1 | - | -
rxn00104: ATP:polyphosphate phosphotransferase | ADP + H+ + Triphosphate => ATP + PPi | cytosol | 2.7.4.1 | - | -
rxn10052: adenylate kinase (Inorganic triphosphate) | AMP + H+ + Triphosphate <=> ADP + PPi | cytosol | 2.7.4.3 | - | -
rxn00137: Adenosine 3',5'-bisphosphate 3'(2')-phosphohydrolase | H2O + Adenosine 3-5-bisphosphate => Phosphate + AMP + H+ | cytosol | 3.1.3.7 | - | -
rxn00547: ATP:D-fructose 6-phosphotransferase | ATP + D-Fructose => ADP + D-fructose-6-phosphate | cytosol | 2.7.1.1, 2.7.1.4 | - | -
rxn00551: Pyrophosphate:D-fructose-6-phosphate 1-phosphotransferase | PPi + D-fructose-6-phosphate => Phosphate + H+ + D-fructose-1,6-bisphosphate | cytosol | 2.7.1.90 | - | -
rxn00554: CTP:D-fructose-6-phosphate 1-phosphotransferase | CTP + D-fructose-6-phosphate => CDP + D-fructose-1,6-bisphosphate | cytosol | 2.7.1.11 | - | -
rxn00411: CTP:pyruvate O2-phosphotransferase | Phosphoenolpyruvate + CDP => Pyruvate + CTP | cytosol | 2.7.1.40 | - | -
rxn00950: Cystathionine L-homocysteine-lyase (deaminating) | H2O + Cystathionine <=> NH3 + Pyruvate + Homocysteine | cytosol | 4.4.1.8 | - | -
rxn01645: L-2,4-Diaminobutanoate:pyruvate aminotransferase | Pyruvate + L-2,4-Diaminobutyrate <=> L-Alanine + L-Aspartate4-semialdehyde | cytosol | 2.6.1.46 | - | -
rxn02875: N-Acetylmuramoyl-Ala amidohydrolase | H2O + N-Acetylmuramoyl-Ala <=> L-Alanine + N-Acetyl-D-muramoate | cytosol | 3.5.1.28 | - | -
rxn14346: N-Acetylmuramoyl-Ala amidohydrolase | H2O + N-Acetylmuramoyl-Ala <=> L-Alanine + N-Acetylmuramate | cytosol | 3.5.1.28 | - | -
rxn05938 | CoA + Pyruvate + Oxidizedferredoxin => CO2 + Acetyl-CoA + H+ + Reducedferredoxin | cytosol | 1.2.7.1 | - | -
rxn01133: Acetyl-CoA:maltose O-acetyltransferase | Acetyl-CoA + Maltose => CoA + Acetyl-maltose | cytosol | 2.3.1.79 | - | -
rxn08607: D-glucose O-acetyltransferase | Acetyl-CoA + D-Glucose => CoA + 6-Acetyl-D-glucose | cytosol | 2.3.1.79 | - | -
rxn12676: Enoyl-CoA hydratase/aldolase | H2O + 4-Coumaroyl-CoA <=> Acetyl-CoA + p-Hydroxybenzaldehyde | cytosol | - | - | -
rxn13207: 4-hydroxybenzoyl-CoA formation | H2O + NAD + CoA + 4-Coumaroyl-CoA <=> NADH + Acetyl-CoA + H+ + 4-hydroxybenoyl-CoA | cytosol | - | - | -
rxn13208: 4-hydroxybenzoate formation | H2O + 4-hydroxybenoyl-CoA <=> CoA + H+ + 4-Hydroxybenzoate | cytosol | - | - | -
rxn12239: 4-hydroxy-benzyl-alcohol dehydrogenase | NAD + 4-Hydroxy-benzylalcohol <=> NADH + H+ + p-Hydroxybenzaldehyde | cytosol | - | - | -
rxn05937: Ferredoxin:NADP+ oxidoreductase | NADP + H+ + Reducedferredoxin <=> NADPH + Oxidizedferredoxin | cytosol | 1.18.1.2 | - | -
rxn05759: Reduced ferredoxin:H+ oxidoreductase | 2 Oxidizedferredoxin + H2 => 2 H+ + 2 Reducedferredoxin | cytosol | 1.12.7.2 | - | -
rxn05939: 2-oxoglutarate synthase (rev) | CO2 + H+ + Succinyl-CoA + Reducedferredoxin <=> CoA + 2-Oxoglutarate + Oxidizedferredoxin | cytosol | 1.2.7.3 | - | -
rxn02339: 4-Hydroxy-L-glutamate:2-oxoglutarate aminotransferase | 2-Oxoglutarate + 4-Hydroxy-L-glutamate <=> L-Glutamate + 4-Hydroxy-2-oxoglutarate | cytosol | 2.6.1.23, 2.6.1.1 | - | -
rxn01210: 10-Formyltetrahydrofolate:L-glutamate ligase (ADP-forming) | ATP + L-Glutamate + 10-Formyltetrahydrofolate => ADP + Phosphate + H+ + 10-Formyl-THF-L-glutamate | cytosol | 6.3.2.12, 6.3.2.17 | - | -
rxn06882: 10-Formyltetrahydrofolyl L-glutamate:L-glutamate gamma-ligase | ATP + L-Glutamate + 10-Formyl-THF-L-glutamate => ADP + Phosphate + H+ + 10-Formyl-THF-polyglutamate | cytosol | 6.3.2.17 | - | -
rxn05794: Oxalosuccinate:NADP+ oxidoreductase (decarboxylating) | NADPH + CO2 + 2-Oxoglutarate => NADP + 2 H+ + Oxalosuccinate | cytosol | 1.1.1.42 | - | -
rxn11732 | NADH + 2-Oxoglutarate + H+ => NAD + 2-Hydroxyglutarate | cytosol | 1.1.1.95 | - | -
rxn05940: 2-oxobutanoate:ferredoxin 2-oxidoreductase (CoA-propionylating) | CoA + 2-Oxobutyrate + Oxidizedferredoxin <=> CO2 + H+ + Propionyl-CoA + Reducedferredoxin | cytosol | 1.2.7.1, 1.2.7.2 | - | -
rxn06200: Phosphoenolpyruvate:protein-L-histidine N-pros-phosphotransferase | Pyruvate + H+ + Protein N-pros-phosphohistidine => Phosphoenolpyruvate + Protein histidine | cytosol | 2.7.3.9 | - | -
rxn00460: UTP:pyruvate O2-phosphotransferase | UDP + Phosphoenolpyruvate => Pyruvate + UTP | cytosol | 2.7.1.40 | - | -
rxn10951: PDH2 | CoA + Pyruvate + FMN + H+ => CO2 + Acetyl-CoA + FMNH2 | cytosol | 1.2.7.1 | - | -
rxn11007: TMDSf | 5-10-Methylenetetrahydrofolate + dUMP + FMNH2 <=> FMN + Tetrahydrofolate + dTMP | cytosol | 2.1.1.45 | - | -
rxn12707: 4-oxalcitromalate aldolase | 4-oxalcitromalate <=> Pyruvate + Oxaloacetate | cytosol | 4.1.3.17 | - | -
rxn13147: Hypothetical enzyme | H2O + Pyruvate + Glyceraldehyde3-phosphate => Phosphate + CO2 + 1-Deoxy-D-xylulose | cytosol | - | - | -
rxn10816: thiazole synthesis from xylulose | L-Tyrosine + L-Cysteine + 1-Deoxy-D-xylulose => H2O + CO2 + NH3 + Pyruvate + 2 H+ + 4-Methyl-5--2-hydroxyethyl-thiazole + 4-Hydroxy-benzylalcohol | cytosol | - | - | -
rxn90004 | Pyruvate + dCTP <=> Phosphoenolpyruvate + dCDP | cytosol | 2.7.1.40 | - | -
rxn00517: ITP:pyruvate O2-phosphotransferase | Phosphoenolpyruvate + IDP => Pyruvate + ITP | cytosol | 2.7.1.40 | - | -
rxn90005 | Pyruvate + TTP <=> Phosphoenolpyruvate + dTDP | cytosol | 2.7.1.40 | - | -
rxn00557: ITP:D-fructose-6-phosphate 1-phosphotransferase | ITP + D-fructose-6-phosphate => IDP + D-fructose-1,6-bisphosphate | cytosol | 2.7.1.11 | - | -
rxn08067: adentylate kinase (ITP) | AMP + ITP <=> ADP + IDP | cytosol | 2.7.4.3 | - | -
rxn01348: ITP:Sedoheptulose 7-phosphate 1-phosphotransferase | ITP + Sedoheptulose7-phosphate => IDP + Sedoheptulose 1,7-bisphosphate | cytosol | 2.7.1.11 | - | -
rxn00556: UTP:D-fructose-6-phosphate 1-phosphotransferase | UTP + D-fructose-6-phosphate => UDP + D-fructose-1,6-bisphosphate | cytosol | 2.7.1.11 | - | -
rxn01347: UTP:Sedoheptulose 7-phosphate 1-phosphotransferase | UTP + Sedoheptulose7-phosphate => UDP + Sedoheptulose 1,7-bisphosphate | cytosol | 2.7.1.11 | - | -
rxn09486: UDP-N-acetylglucosamine diphosphorylase | UTP + N-Acetyl-D-glucosamine1-phosphate <=> PPi + UDP-N-acetyl-D-galactosamine | cytosol | 2.7.7.23 | - | -
rxn09340: UDP-N-acetyl-D-galactosamine pyrophosphohydrolase (periplasm) | H2O + UDP-N-acetyl-D-galactosamine => UMP + N-Acetyl-D-galactosamine 1-phosphate | cytosol | 3.6.1.45 | - | -
rxn03902: UDPMurAc(oyl-L-Ala-D-gamma-Glu-L-Lys-D-Ala-D-Ala):undecaprenyl- | Undecaprenylphosphate + UDP-N-acetylmuramoyl-L-alanyl-D-glutamyl-L-lysyl-D-alanyl-D-alanine <=> UMP + N-acetylmuramoyl-L-alanyl-D-glutamyl-L-lysyl-D-alanyl-D-alanine-diphosphoundecaprenol | cytosol | 2.7.8.13 | - | -
rxn08035: N-acetyl-D-galactosamine 1-phosphatase (periplasm) | H2O + N-Acetyl-D-galactosamine 1-phosphate => Phosphate + H+ + N-Acetyl-D-chondrosamine | cytosol | 3.1.3.10 | - | -
rxn01346: CTP:Sedoheptulose 7-phosphate 1-phosphotransferase | CTP + Sedoheptulose7-phosphate => CDP + Sedoheptulose 1,7-bisphosphate | cytosol | 2.7.1.11 | - | -
rxn08306: CDP-diacylglycerol synthetase (n-C12:0) | CTP + 1,2-didodecanoyl-sn-glycerol 3-phosphate <=> PPi + CDP-1,2-didodecanoylglycerol | cytosol | 2.7.7.41 | - | -
rxn09108: Phosphatidylglycerol synthase (n-C12:0) | Glycerol-3-phosphate + CDP-1,2-didodecanoylglycerol <=> CMP + Phosphatidylglycerophosphate didodecanoyl | cytosol | 2.7.8.5 | - | -
rxn08307: CDP-diacylglycerol synthetase (n-C14:0) | CTP + 1,2-ditetradecanoyl-sn-glycerol 3-phosphate <=> PPi + CDP-1,2-ditetradecanoylglycerol | cytosol | 2.7.7.41 | - | -
rxn09109: Phosphatidylglycerol synthase (n-C14:0) | Glycerol-3-phosphate + CDP-1,2-ditetradecanoylglycerol <=> CMP + Phosphatidylglycerophosphate ditetradecanoyl | cytosol | 2.7.8.5 | - | -
rxn08308: CDP-diacylglycerol synthetase (n-C14:1) | CTP + 1,2-ditetradec-7-enoyl-sn-glycerol 3-phosphate <=> PPi + CDP-1,2-ditetradec-7-enoylglycerol | cytosol | 2.7.7.41 | - | -
rxn09110: Phosphatidylglycerol synthase (n-C14:1) | Glycerol-3-phosphate + CDP-1,2-ditetradec-7-enoylglycerol <=> CMP + Phosphatidylglycerophosphate ditetradec-7-enoyl | cytosol | 2.7.8.5 | - | -
rxn08309: CDP-diacylglycerol synthetase (n-C16:0) | CTP + 1,2-dihexadecanoyl-sn-glycerol 3-phosphate <=> PPi + CDP-1,2-dihexadecanoylglycerol | cytosol | 2.7.7.41 | - | -
rxn09111: Phosphatidylglycerol synthase (n-C16:0) | Glycerol-3-phosphate + CDP-1,2-dihexadecanoylglycerol => CMP + Phosphatidylglycerophosphate dihexadecanoyl | cytosol | 2.7.8.5 | - | -
rxn08310: CDP-diacylglycerol synthetase (n-C16:1) | CTP + 1,2-dihexadec-9-enoyl-sn-glycerol 3-phosphate <=> PPi + CDP-1,2-dihexadec-9-enoylglycerol | cytosol | 2.7.7.41 | - | -
rxn09112: Phosphatidylglycerol synthase (n-C16:1) | Glycerol-3-phosphate + CDP-1,2-dihexadec-9-enoylglycerol <=> CMP + Phosphatidylglycerophosphate dihexadec-9-enoyl | cytosol | 2.7.8.5 | - | -
rxn08311: CDP-diacylglycerol synthetase (n-C18:0) | CTP + 1,2-dioctadecanoyl-sn-glycerol 3-phosphate <=> PPi + CDP-1,2-dioctadecanoylglycerol | cytosol | 2.7.7.41 | - | -
rxn09113: Phosphatidylglycerol synthase (n-C18:0) | Glycerol-3-phosphate + CDP-1,2-dioctadecanoylglycerol <=> CMP + Phosphatidylglycerophosphate dioctadecanoyl | cytosol | 2.7.8.5 | - | -
rxn08312: CDP-diacylglycerol synthetase (n-C18:1) | CTP + 1,2-dioctadec-11-enoyl-sn-glycerol 3-phosphate <=> PPi + CDP-1,2-dioctadec-11-enoylglycerol | cytosol | 2.7.7.41 | - | -
rxn09114: Phosphatidylglycerol synthase (n-C18:1) | Glycerol-3-phosphate + CDP-1,2-dioctadec-11-enoylglycerol <=> CMP + Phosphatidylglycerophosphate dioctadec-11-enoyl | cytosol | 2.7.8.5 | - | -
rxn09237: ribonucleoside-triphosphate reductase (CTP) (flavodoxin) | CTP + flavodoxin (reduced) <=> H2O + dCTP + flavodoxin (oxidized) | cytosol | - | - | -
rxn08519: flavodoxin reductase (NADPH) | NADPH + H+ + flavodoxin (oxidized) <=> NADP + flavodoxin (reduced) | cytosol | 1.18.1.2 | - | -
rxn09235: ribonucleoside-triphosphate reductase (ATP) (flavodoxin) | ATP + flavodoxin (reduced) <=> H2O + dATP + flavodoxin (oxidized) | cytosol | - | - | -
rxn90003 | H+ + dATP + 3-Phosphoglycerate <=> dADP + 1,3-Bisphospho-D-glycerate | cytosol | 2.7.2.3 | - | -
rxn90002 | H+ + 3-Phosphoglycerate + dGTP <=> 1,3-Bisphospho-D-glycerate + dGDP | cytosol | 2.7.2.3 | - | -
rxn10003: phosphopantothenate-cysteine ligase | CTP + L-Cysteine + 4-phosphopantothenate => Phosphate + H+ + CDP + (R)-4'-Phosphopantothenoyl-L-cysteine | cytosol | 6.3.2.5 | - | -
rxn10220: isoheptadecanoyl-phosphatidate cytidylyltransferase | CTP + 1,2-diisoheptadecanoyl-sn-glycerol 3-phosphate <=> PPi + CDP-1,2-diisoheptadecanoylglycerol | cytosol | 2.7.7.41 | - | -
rxn10259: isoheptadecanoyl-CDPdiacylglycerol:sn-glycerol-3-phosphate 3-phosphatidyltransferase | Glycerol-3-phosphate + CDP-1,2-diisoheptadecanoylglycerol => CMP + Diisoheptadecanoylphosphatidylglycerophosphate | cytosol | 2.7.8.5 | - | -
rxn10221: anteisoheptadecanoyl-phosphatidate cytidylyltransferase | CTP + 1,2-dianteisoheptadecanoyl-sn-glycerol 3-phosphate <=> PPi + CDP-1,2-dianteisoheptadecanoylglycerol | cytosol | 2.7.7.41 | - | -
rxn10260: anteisoheptadecanoyl-CDPdiacylglycerol:sn-glycerol-3-phosphate 3-phosphatidyltransferase | Glycerol-3-phosphate + CDP-1,2-dianteisoheptadecanoylglycerol => CMP + Dianteisoheptadecanoylphosphatidylglycerophosphate | cytosol | 2.7.8.5 | - | -
rxn10222: isotetradecanoyl-phosphatidate cytidylyltransferase | CTP + 1,2-diisotetradecanoyl-sn-glycerol 3-phosphate <=> PPi + CDP-1,2-diisotetradecanoylglycerol | cytosol | 2.7.7.41 | - | -
rxn10261: isotetradecanoyl-CDPdiacylglycerol:sn-glycerol-3-phosphate 3-phosphatidyltransferase | Glycerol-3-phosphate + CDP-1,2-diisotetradecanoylglycerol => CMP + Diisotetradecanoylphosphatidylglycerophosphate | cytosol | 2.7.8.5 | - | -
rxn10223: isopentadecanoyl-phosphatidate cytidylyltransferase | CTP + 1,2-diisopentadecanoyl-sn-glycerol 3-phosphate <=> PPi + CDP-1,2-diisopentadecanoylglycerol | cytosol | 2.7.7.41 | - | -
rxn10262: isopentadecanoyl-CDPdiacylglycerol:sn-glycerol-3-phosphate 3-phosphatidyltransferase | Glycerol-3-phosphate + CDP-1,2-diisopentadecanoylglycerol => CMP + Diisopentadecanoylphosphatidylglycerophosphate | cytosol | 2.7.8.5 | - | -
rxn10224: anteisopentadecanoyl-phosphatidate cytidylyltransferase | CTP + 1,2-dianteisopentadecanoyl-sn-glycerol 3-phosphate <=> PPi + CDP-1,2-dianteisopentadecanoylglycerol | cytosol | 2.7.7.41 | - | -
rxn10263: anteisopentadecanoyl-CDPdiacylglycerol:sn-glycerol-3-phosphate 3-phosphatidyltransferase | Glycerol-3-phosphate + CDP-1,2-dianteisopentadecanoylglycerol => CMP + Dianteisopentadecanoylphosphatidylglycerophosphate | cytosol | 2.7.8.5 | - | -
rxn10225: isohexadecanoyl-phosphatidate cytidylyltransferase | CTP + 1,2-diisohexadecanoyl-sn-glycerol 3-phosphate <=> PPi + CDP-1,2-diisohexadecanoylglycerol | cytosol | 2.7.7.41 | - | -
rxn10264: isohexadecanoyl-CDPdiacylglycerol:sn-glycerol-3-phosphate 3-phosphatidyltransferase | Glycerol-3-phosphate + CDP-1,2-diisohexadecanoylglycerol => CMP + Diisohexadecanoylphosphatidylglycerophosphate | cytosol | 2.7.8.5 | - | -
rxn00558: D-Glucose-6-phosphate ketol-isomerase | D-glucose-6-phosphate <=> D-fructose-6-phosphate | cytosol | 5.3.1.9 | - | -
rxn00559: D-Mannose-6-phosphate ketol-isomerase | D-mannose-6-phosphate <=> D-fructose-6-phosphate | cytosol | 5.3.1.8 | - | -
rxn00585: trans-1,2-dihydrobenzene-1,2-diol:NADP+ oxidoreductase | NADP + trans-1,2-Dihydrobenzene-1,2-diol => NADPH + H+ + Catechol | cytosol | 1.3.1.20 | - | -
rxn00622: Glycerophosphodiester glycerophosphohydrolase | H2O + Glycerophosphodiester => Alcohol + Glycerol-3-phosphate | cytosol | 3.1.4.46 | - | -
rxn05269: G3POA_BS | Glycerol-3-phosphate + 0.1 Palmitoyl-CoA + 0.03 strcoa + 0.03 Myristoyl-CoA + 0.07 fa11coa + 0.17 fa12coa + 0.01 fa1coa + 0.2 fa3coa + 0.34 fa4coa + 0.05 fa6coa <=> CoA + 0.01 1ag3p_BS | cytosol | 2.3.1.15 | - | -
rxn10410: glycerol-3-phosphate O-acyltransferase | Glycerol-3-phosphate + 0.1 Palmitoyl-CoA + 0.03 strcoa + 0.03 Myristoyl-CoA + 0.07 Iso-C17:0 CoA + 0.17 Anteiso-C17:0 CoA + 0.01 Iso-C14:0 CoA + 0.2 Iso-C15:0 CoA + 0.34 Anteiso-C15:0 CoA + 0.05 Iso-C16:0 CoA <=> CoA + 0.01 1ag3p_BS | cytosol | 2.3.1.15 | - | -
rxn08546: glycerol-3-phosphate acyltransferase (C12:0) | Glycerol-3-phosphate + Dodecanoyl-ACP => ACP + 1-dodecanoyl-sn-glycerol 3-phosphate | cytosol | 2.3.1.15 | - | -
rxn08085: 1-tetradec-7-enoyl-sn-glycerol 3-phosphate O-acyltransferase (n-C14:1) | Tetradecenoyl-ACP + 1-tetradec-7-enoyl-sn-glycerol 3-phosphate <=> ACP + 1,2-ditetradec-7-enoyl-sn-glycerol 3-phosphate | cytosol | 2.3.1.51 | - | -
rxn08089: 1-octadec-7-enoyl-sn-glycerol 3-phosphate O-acyltransferase (n-C18:1) | Octadecenoyl-ACP + 1-octadec-11-enoyl-sn-glycerol 3-phosphate <=> ACP + 1,2-dioctadec-11-enoyl-sn-glycerol 3-phosphate | cytosol | 2.3.1.51 | - | -
rxn08548: glycerol-3-phosphate acyltransferase (C14:1) | Glycerol-3-phosphate + Tetradecenoyl-ACP <=> ACP + 1-tetradec-7-enoyl-sn-glycerol 3-phosphate | cytosol | 2.3.1.15 | - | -
rxn08552: glycerol-3-phosphate acyltransferase (C18:1) | Glycerol-3-phosphate + Octadecenoyl-ACP <=> ACP + 1-octadec-11-enoyl-sn-glycerol 3-phosphate | cytosol | 2.3.1.15 | - | -
rxn08802: Lysophospholipase L1 (2-acylglycerophosphotidate, n-C18:1) (periplasm) | H2O + 1-octadec-11-enoyl-sn-glycerol 3-phosphate => H+ + Glycerol-3-phosphate + octadecenoate | cytosol | 3.1.1.5 | - | -
rxn08547: glycerol-3-phosphate acyltransferase (C14:0) | Glycerol-3-phosphate + Myristoyl-ACP => ACP + 1-tetradecanoyl-sn-glycerol 3-phosphate | cytosol | 2.3.1.15 | - | -
rxn08084: 1-tetradecanoyl-sn-glycerol 3-phosphate O-acyltransferase (n-C14:0) | Myristoyl-ACP + 1-tetradecanoyl-sn-glycerol 3-phosphate => ACP + 1,2-ditetradecanoyl-sn-glycerol 3-phosphate | cytosol | 2.3.1.51 | - | -
rxn08797: Lysophospholipase L1 (2-acylglycerophosphotidate, n-C14:0) (periplasm) | H2O + 1-tetradecanoyl-sn-glycerol 3-phosphate => H+ + Glycerol-3-phosphate + Myristic acid | cytosol | 3.1.1.5 | - | -
rxn08549: glycerol-3-phosphate acyltransferase (C16:0) | Glycerol-3-phosphate + Palmitoyl-ACP => ACP + 1-hexadecanoyl-sn-glycerol 3-phosphate | cytosol | 2.3.1.15 | - | -
rxn08086: 1-hexadecanoyl-sn-glycerol 3-phosphate O-acyltransferase (n-C16:0) | Palmitoyl-ACP + 1-hexadecanoyl-sn-glycerol 3-phosphate => ACP + 1,2-dihexadecanoyl-sn-glycerol 3-phosphate | cytosol | 2.3.1.51 | - | -
rxn08799: Lysophospholipase L1 (2-acylglycerophosphotidate, n-C16:0) (periplasm) | H2O + 1-hexadecanoyl-sn-glycerol 3-phosphate => H+ + Glycerol-3-phosphate + Palmitate | cytosol | 3.1.1.5 | - | -
rxn08550: glycerol-3-phosphate acyltransferase (C16:1) | Glycerol-3-phosphate + Hexadecenoyl-ACP => ACP + 1-hexadec-9-enoyl-sn-glycerol 3-phosphate | cytosol | 2.3.1.15 | - | -
rxn08087: 1-hexadec-7-enoyl-sn-glycerol 3-phosphate O-acyltransferase (n-C16:1) | Hexadecenoyl-ACP + 1-hexadec-9-enoyl-sn-glycerol 3-phosphate => ACP + 1,2-dihexadec-9-enoyl-sn-glycerol 3-phosphate | cytosol | 2.3.1.51 | - | -
rxn08800: Lysophospholipase L1 (2-acylglycerophosphotidate, n-C16:1) (periplasm) | H2O + 1-hexadec-9-enoyl-sn-glycerol 3-phosphate => H+ + Glycerol-3-phosphate + hexadecenoate | cytosol | 3.1.1.5 | - | -
rxn08551: glycerol-3-phosphate acyltransferase (C18:0) | Glycerol-3-phosphate + Octadecanoyl-ACP => ACP + 1-octadecanoyl-sn-glycerol 3-phosphate | cytosol | 2.3.1.15 | - | -
rxn08088: 1-octadecanoyl-sn-glycerol 3-phosphate O-acyltransferase (n-C18:0) | Octadecanoyl-ACP + 1-octadecanoyl-sn-glycerol 3-phosphate => ACP + 1,2-dioctadecanoyl-sn-glycerol 3-phosphate | cytosol | 2.3.1.51 | - | -
rxn08801: Lysophospholipase L1 (2-acylglycerophosphotidate, n-C18:0) (periplasm) | H2O + 1-octadecanoyl-sn-glycerol 3-phosphate => H+ + Glycerol-3-phosphate + ocdca | cytosol | 3.1.1.5 | - | -
rxn10202: palmitoyl-glycerol-3-phosphate O-acyltransferase | Glycerol-3-phosphate + Palmitoyl-CoA => CoA + 1-hexadecanoyl-sn-glycerol 3-phosphate | cytosol | 2.3.1.15 | - | -
rxn10211: palmitoyl-1-acylglycerol-3-phosphate O-acyltransferase | Palmitoyl-CoA + 1-hexadecanoyl-sn-glycerol 3-phosphate => CoA + 1,2-dihexadecanoyl-sn-glycerol 3-phosphate | cytosol | 2.3.1.51 | - | -
rxn10203: myristoyl-glycerol-3-phosphate O-acyltransferase | Glycerol-3-phosphate + Myristoyl-CoA => CoA + 1-tetradecanoyl-sn-glycerol 3-phosphate | cytosol | 2.3.1.15 | - | -
rxn10212: myristoyl-1-acylglycerol-3-phosphate O-acyltransferase | Myristoyl-CoA + 1-tetradecanoyl-sn-glycerol 3-phosphate => CoA + 1,2-ditetradecanoyl-sn-glycerol 3-phosphate | cytosol | 2.3.1.51 | - | -
rxn10205: isoheptadecanoyl-glycerol-3-phosphate O-acyltransferase | Glycerol-3-phosphate + fa11coa => CoA + 1-isoheptadecanoyl-sn-glycerol 3-phosphate | cytosol | 2.3.1.15 | - | -
rxn10214: isoheptadecanoyl-1-acylglycerol-3-phosphate O-acyltransferase | fa11coa + 1-isoheptadecanoyl-sn-glycerol 3-phosphate => CoA + 1,2-diisoheptadecanoyl-sn-glycerol 3-phosphate | cytosol | 2.3.1.51 | - | -
rxn10206: anteisoheptadecanoyl-glycerol-3-phosphate O-acyltransferase | Glycerol-3-phosphate + fa12coa => CoA + 1-anteisoheptadecanoyl-sn-glycerol 3-phosphate | cytosol | 2.3.1.15 | - | -
rxn10215: anteisoheptadecanoyl-1-acylglycerol-3-phosphate O-acyltransferase | fa12coa + 1-anteisoheptadecanoyl-sn-glycerol 3-phosphate => CoA + 1,2-dianteisoheptadecanoyl-sn-glycerol 3-phosphate | cytosol | 2.3.1.51 | - | -
rxn10207: isotetradecanoyl-glycerol-3-phosphate O-acyltransferase | Glycerol-3-phosphate + fa1coa => CoA + 1-isotetradecanoyl-sn-glycerol 3-phosphate | cytosol | 2.3.1.15 | - | -
rxn10216: isotetradecanoyl-1-acylglycerol-3-phosphate O-acyltransferase | fa1coa + 1-isotetradecanoyl-sn-glycerol 3-phosphate => CoA + 1,2-diisotetradecanoyl-sn-glycerol 3-phosphate | cytosol | 2.3.1.51 | - | -
rxn10208: isopentadecanoyl-glycerol-3-phosphate O-acyltransferase | Glycerol-3-phosphate + fa3coa => CoA + 1-isopentadecanoyl-sn-glycerol 3-phosphate | cytosol | 2.3.1.15 | - | -
rxn10217: isopentadecanoyl-1-acylglycerol-3-phosphate O-acyltransferase | fa3coa + 1-isopentadecanoyl-sn-glycerol 3-phosphate => CoA + 1,2-diisopentadecanoyl-sn-glycerol 3-phosphate | cytosol | 2.3.1.51 | - | -
rxn10209: anteisopentadecanoyl-glycerol-3-phosphate O-acyltransferase | Glycerol-3-phosphate + fa4coa => CoA + 1-anteisopentadecanoyl-sn-glycerol 3-phosphate | cytosol | 2.3.1.15 | - | -
rxn10218: anteisopentadecanoyl-1-acylglycerol-3-phosphate O-acyltransferase | fa4coa + 1-anteisopentadecanoyl-sn-glycerol 3-phosphate => CoA + 1,2-dianteisopentadecanoyl-sn-glycerol 3-phosphate | cytosol | 2.3.1.51 | - | -
rxn10210: isohexadecanoyl-glycerol-3-phosphate O-acyltransferase | Glycerol-3-phosphate + fa6coa => CoA + 1-isohexadecanoyl-sn-glycerol 3-phosphate | cytosol | 2.3.1.15 | - | -
rxn10219: isohexadecanoyl-1-acylglycerol-3-phosphate O-acyltransferase | fa6coa + 1-isohexadecanoyl-sn-glycerol 3-phosphate => CoA + 1,2-diisohexadecanoyl-sn-glycerol 3-phosphate | cytosol | 2.3.1.51 | - | -
rxn08454: fatty-acid-CoA ligase (octadecanoate transport via vectoral Co-A coupling) | ATP + CoA + H+ + ocdca => PPi + AMP + strcoa | cytosol | 6.2.1.3 | - | -
rxn10213: stearoyl-1-acylglycerol-3-phosphate O-acyltransferase | strcoa + 1-octadecanoyl-sn-glycerol 3-phosphate => CoA + 1,2-dioctadecanoyl-sn-glycerol 3-phosphate | cytosol | 2.3.1.51 | - | -
rxn08453: fatty-acid-CoA ligase (hexadecenoate transport via vectoral Co-A coupling) | ATP + CoA + H+ + hexadecenoate => PPi + AMP + Hexadecenoyl-CoA | cytosol | 6.2.1.3 | - | -
rxn08455: fatty-acid-CoA ligase (octadecenoate transport via vectoral Co-A coupling) | ATP + CoA + H+ + octadecenoate => PPi + AMP + Octadecenoyl-CoA | cytosol | 6.2.1.3 | - | -
rxn08798: Lysophospholipase L1 (2-acylglycerophosphotidate, n-C14:1) (periplasm) | H2O + 1-tetradec-7-enoyl-sn-glycerol 3-phosphate => H+ + Glycerol-3-phosphate + tetradecenoate | cytosol | 3.1.1.5 | - | -
rxn08451: fatty-acid-CoA ligase (tetradecenoate transport via vectoral Co-A coupling) | ATP + CoA + H+ + tetradecenoate => PPi + AMP + Tetradecenoyl-CoA | cytosol | 6.2.1.3 | - | -
rxn08083: 1-tetradecanoyl-sn-glycerol 3-phosphate O-acyltransferase (n-C12:0) | Dodecanoyl-ACP + 1-dodecanoyl-sn-glycerol 3-phosphate => ACP + 1,2-didodecanoyl-sn-glycerol 3-phosphate | cytosol | 2.3.1.51 | - | -
rxn08796: Lysophospholipase L1 (2-acylglycerophosphotidate, n-C12:0) (periplasm) | H2O + 1-dodecanoyl-sn-glycerol 3-phosphate => H+ + Glycerol-3-phosphate + ddca | cytosol | 3.1.1.5 | - | -
rxn08449: fatty-acid-CoA ligase (dodecanoate transport via vectoral Co-A coupling) | ATP + CoA + H+ + ddca => PPi + AMP + Lauroyl-CoA | cytosol | 6.2.1.3 | - | -
rxn00743: Glycerone phosphate phosphohydrolase (alkaline optimum) | H2O + Glycerone-phosphate => Phosphate + H+ + Glycerone | cytosol | 3.1.3.1 | - | -
rxn00889: sn-Glycero-3-phospho-1-inositol glycerophosphohydrolase | H2O + sn-glycero-3-Phospho-1-inositol => Glycerol-3-phosphate + L-Inositol | cytosol | 3.1.4.44, 3.1.4.46 | - | -
rxn00925: Phenol sulfate sulfohydrolase | H2O + Arylsulfate => Sulfate + H+ + Phenol | cytosol | 3.1.6.1 | - | -
rxn00955: S-(5-deoxy-D-ribos-5-yl)-L-homocysteine homocysteine-lyase | H2O + S-Ribosylhomocysteine => D-Ribose + Homocysteine | cytosol | 4.4.1.21 | - | -
rxn01683: N-D-ribosylpurine ribohydrolase | H2O + Nebularine <=> D-Ribose + Purine | cytosol | 3.2.2.1 | - | -
rxn01684: Purine nucleoside:orthophosphate ribosyltransferase | Phosphate + H+ + Nebularine <=> Purine + Ribose 1-phosphate | cytosol | 2.4.2.1 | - | -
rxn01650: Pyrimidine-nucleoside:orthophosphate alpha-D-ribosyltransferase | Phosphate + N-D-Ribosylpyrimidine <=> Pyrimidine + Ribose 1-phosphate | cytosol | 2.4.2.2 | - | -
rxn01020: Carbamoyl-phosphate:putrescine carbamoyltransferase | Putrescine + Carbamoylphosphate => Phosphate + 2 H+ + N-Carbamoylputrescine | cytosol | 2.1.3.6 | - | -
rxn01228: Lactose 6-phosphate galactohydrolase | H2O + Lactose-6-phosphate => Phosphate + H+ + LACT | cytosol | 3.2.1.23 | - | -
rxn00816: Lactose galactohydrolase | H2O + LACT => D-Glucose + Galactose | cytosol | 3.2.1.108, 3.2.1.23 | - | -
rxn08129: Amylomaltase (maltohexaose) | Maltose + Maltohexaose <=> D-Glucose + Maltoheptaose | cytosol | 2.4.1.25 | - | -
rxn09502: Glucokinase | ATP + D-Glucose => ADP + beta-D-Glucose 6-phosphate | cytosol | 2.7.1.2 | - | -
rxn09978: beta-glucosidase (methyl-alpha-D-glucoside) | H2O + alpha-Methyl-D-glucoside <=> D-Glucose + Methanol | cytosol | 3.2.1.21 | - | -
rxn09979: beta-glucosidase | H2O + beta-Methylglucoside <=> D-Glucose + Methanol | cytosol | 3.2.1.21 | - | -
rxn06196: Protein-L-glutamate-O4-methyl-ester acylhydrolase | H2O + Protein glutamate methyl ester <=> H+ + Methanol + Protein glutamate | cytosol | 3.1.1.61 | - | -
rxn06195: S-Adenosyl-L-methionine:protein-L-glutamate O-methyltransferase | S-Adenosyl-L-methionine + Protein glutamate => S-Adenosyl-homocysteine + Protein glutamate methyl ester | cytosol | 2.1.1.80 | - | -
rxn04051: precorrin-6Y C5,15-methyltransferase (decarboxylating) | 2 S-Adenosyl-L-methionine + Cobalt-precorrin 6B <=> CO2 + 2 S-Adenosyl-homocysteine + H+ + Cobalt-precorrin 8 | cytosol | 2.1.1.132 | - | -
rxn09557: uroporphyrinogen methyltransferase | 2 S-Adenosyl-L-methionine + UroporphyrinogenIII <=> 2 S-Adenosyl-homocysteine + 4 H+ + Sirohydrochlorin | cytosol | 2.1.1.107 | - | -
rxn12221: sirohydrochlorin ferrochelatase | Fe2+ + Sirohydrochlorin <=> 2 H+ + Siroheme | cytosol | - | - | -
rxn08582: aldose-1-epimerase | beta D-Galactose <=> Galactose | cytosol | 5.1.3.3 | - | -
rxn01259: Isomaltose 6-alpha-D-glucanohydrolase | H2O + Brachiose => 2 D-Glucose | cytosol | 3.2.1.10 | - | -
rxn01321: N-Acyl-O-acetylneuraminate O-acetylesterase | H2O + N-Acetyl-O-acetylneuraminate => Acetate + H+ + Neu5Ac | cytosol | 3.1.1.53 | - | -
rxn01441: N-Sulfo-D-glucosamine sulfohydrolase | H2O + N-Sulfo-D-glucosamine => Sulfate + GLUM | cytosol | 3.10.1.1 | - | -
rxn01480: 3-Hydroxy-2-methylpropanoate:NAD+ oxidoreductase | NADH + H+ + 3-Oxo-2-methylpropanoate => NAD + 3-Hydroxyisobutyrate | cytosol | 1.1.1.31, 1.1.1.35 | - | -
rxn01562: Pyrimidine-5'-nucleotide phosphoribo(deoxyribo)hydrolase | H2O + Pyrimidine 5'-nucleotide => 3 H+ + ribose-5-phosphate + Pyrimidine | cytosol | 3.2.2.10 | - | -
rxn04678: D-Sedoheptulose-7-phosphate:thiamin diphosphate | TPP + Sedoheptulose7-phosphate <=> ribose-5-phosphate + 2-(1,2-Dihydroxyethyl)-TPP | cytosol | 2.2.1.1 | - | -
rxn04676: D-xylulose-5-phosphate:thiamin diphosphate | TPP + D-Xylulose5-phosphate <=> Glyceraldehyde3-phosphate + 2-(1,2-Dihydroxyethyl)-TPP | cytosol | 2.2.1.1, 2.2.1.3 | - | -
rxn01982: 2-Acyl-sn-glycero-3-phosphocholine acylhydrolase | H2O + 3-Lysolecithin => Carboxylic acid + H+ + Glycerophosphocholine | cytosol | 3.1.1.5 | - | -
rxn02023: (R)-10-Hydroxystearate 10-hydro-lyase | H2O + Oleate => (R)-10-Hydroxystearate | cytosol | 4.2.1.53 | - | -
rxn02046: D-O-Phosphoserine phosphohydrolase | H2O + D-O-Phosphoserine => Phosphate + H+ + D-Serine | cytosol | 3.1.3.3 | - | -
rxn02106: 2-Propyn-1-al:NAD+ oxidoreductase | H2O + NAD + 2-Propyn-1-al => NADH + 2 H+ + Propynoate | cytosol | 1.2.1.3 | - | -
rxn02138: dTDPglucose 4-epimerase | dTDPglucose <=> dTDP-galactose | cytosol | 5.1.3.2 | - | -
rxn02581: Galactosylglycerol galactohydrolase | H2O + Galactosylglycerol => Glycerol + Galactose | cytosol | 3.2.1.23 | - | -
rxn02822: Digalactosylceramide galactohydrolase | H2O + Digalactosylceramide => Galactose + Cerebroside | cytosol | 3.2.1.22 | - | -
rxn02922: Trihexosylceramide N-acetylhexosaminohydrolase | H2O + Globoside => N-Acetyl-D-chondrosamine + Trihexosylceramide | cytosol | 3.2.1.52 | - | -
rxn02936: 3-Phospho-D-erythronate hydro-lyase | 3-Phospho-D-erythronate <=> H2O + Phosphoenol-4-deoxy-3-tetrulosonate | cytosol | 4.2.1.11 | - | -
rxn03102: 1-(1-Alkenyl)-sn-glycero-3-phosphocholine acylhydrolase | H2O + 1-Alkenylglycerophosphocholine => H+ + Glycerophosphocholine + Alkenate | cytosol | 3.1.1.5 | - | -
rxn03264: ATP:L-methione S-adenosyltransferase | H2O + ATP + Selenomethionine <=> Phosphate + PPi + Se-Adenosylselenomethionine | cytosol | 2.5.1.6 | - | -
rxn03269: dTDP-6-deoxy-L-mannose:NADP+ 4-oxidoreductase | NADPH + H+ + GDP-4-oxo-L-rhamnose => NADP + GDP-L-rhamnose | cytosol | 1.1.1.133 | - | -
rxn03282 | NAD + 5beta-Cholestane-3alpha,7alpha,26-triol <=> NADH + H+ + 3alpha,7alpha-Dihydroxy-5beta-cholestan-26-al | cytosol | 1.1.1.1 | - | -
rxn03106: 3alpha,7alpha-Dihydroxy-5beta-cholestan-26-al:NAD+ oxidoreductase | H2O + NAD + 3alpha,7alpha-Dihydroxy-5beta-cholestan-26-al => NADH + 2 H+ + 3alpha,7alpha-Dihydroxy-5beta-cholestanate | cytosol | 1.2.1.3 | - | -
rxn03378: Se-Adenosylselenohomocysteine hydrolase | H2O + Se-Adenosylselenohomocysteine <=> Adenosine + Selenohomocysteine | cytosol | 3.3.1.1 | - | -
rxn03387: Bilirubin beta-diglucuronide glucuronosohydrolase | 2 H2O + 4 H+ + Bilirubin-bisglucuronoside => 2 Glucuronate + D-Urobilinogen | cytosol | 3.2.1.31 | - | -
rxn11641: Bilirubin beta-diglucuronide glucuronosohydrolase | 2 H2O + 6 H+ + Bilirubin-bisglucuronoside + Donor <=> 2 Glucuronate + D-Urobilinogen + Oxidized donor | cytosol | 1.-.-.-, 3.2.1.31 | - | -
rxn03406: Undecaprenyl-diphospho-N-acetylmuramoyl-(N-acetylglucosamine)- | ATP + NH3 + Undecaprenyl-diphospho-N-acetylmuramoyl-(N-acetylglucosamine)-L-alanyl-D-glutamyl-L-lysyl-D-alanyl-D-alanine => ADP + Phosphate + H+ + Undecaprenyl-diphospho-N-acetylmuramoyl-(N-acetylglucosamine)-L-alanyl-D-glutaminyl-L-lysyl-D-alanyl-D-alanine | cytosol | 6.3.1.2 | - | -
rxn03409: Undecaprenyl-diphospho-N-acetylmuramoyl-(N-acetylglucosamine)- | ATP + NH3 + Undecaprenyl-diphospho-N-acetylmuramoyl--N-acetylglucosamine-L-ala-D-glu-meso-2-6-diaminopimeloyl-D-ala-D-ala => ADP + Phosphate + H+ + Undecaprenyl-diphospho-N-acetylmuramoyl-(N-acetylglucosamine)-L-alanyl-D-glutaminyl-meso-2,6-diaminopimeloyl-D-alanyl-D-alanine | cytosol | 6.3.1.2 | - | -
rxn03462: Gal-beta1->3GalNAc-beta1->4Gal-beta1->4Glc-beta1->1'Cer | H2O + GA1 => Galactose + GA2 | cytosol | 3.2.1.23 | - | -
rxn02495: beta-D-Galactosyl-1,4-beta-D-glucosylceramide | H2O + GA2 => N-Acetyl-D-chondrosamine + LacCer | cytosol | 3.2.1.52 | - | -
rxn03465: Acylneuraminyl hydrolase | H2O + GQ1 => Neu5Ac + GT1b | cytosol | 3.2.1.18 | - | -
rxn03467 | H2O + GT1b => Neu5Ac + GD1b | cytosol | 3.2.1.18 | - | -
rxn03524: Mercaptoethanol:cyanide sulfurtransferase | HCN + Thioglycol <=> H+ + Ethanol + Thiocyanate | cytosol | 2.8.1.2 | - | -
rxn03548 | trans-3-Chloro-2-propene-1-ol => 2 H+ + 3-Chloroallyl aldehyde | cytosol | 1.1.1.1 | - | -
rxn03553: ADPglucose:sn-glycerol-3-phosphate 2-beta-D-glucosyltransferase | H2O + 3-Chloroallyl aldehyde => 3 H+ + cis-3-Chloroacrylic acid | cytosol | 1.2.1.3 | - | -
rxn03549 | cis-3-Chloro-2-propene-1-ol => 2 H+ + 3-Chloroallyl aldehyde | cytosol | 1.1.1.1 | - | -
rxn03634: beta-D-Galactopyranosyl-(13)-N-acetyl-D-hexosamine:phosphate | Phosphate + H+ + Lacto-N-biose <=> N-Acetyl-D-glucosamine + D-Galactose 1-phosphate | cytosol | 2.4.1.211 | - | -
rxn08571: D-galactose 1-phosphatase | H2O + D-Galactose 1-phosphate => Phosphate + H+ + Galactose | cytosol | 3.1.3.10 | - | -
rxn03891: trans-hexaprenyltranstransferase | Isopentenyldiphosphate + all-trans-Hexaprenyl diphosphate => PPi + all-trans-Heptaprenyl diphosphate | cytosol | 2.5.1.30 | - | -
rxn03964: (R)-2-Hydroxyacid:NADP+ oxidoreductase | NADP + (S)-3-Sulfolactate <=> NADPH + H+ + 3-Sulfopyruvate | cytosol | 1.1.1.272 | - | -
rxn04286 | dTDP-4-oxo-6-deoxy-D-glucose <=> dTDP-3-oxo-6-deoxy-D-glucose | cytosol | - | - | -
rxn04418: ferreirin:NADP+ oxidoreductase | NADPH + H+ + Dehydroferreirin <=> NADP + Ferreirin | cytosol | 1.3.1.45 | - | -
rxn04960: CoA:NADP+ oxidoreductase | NADPH + H+ + CoA-disulfide => NADP + 2 CoA | cytosol | 1.8.1.14 | - | -
rxn05030: di-trans,poly-cis-decaprenyl-diphosphate:isopentenyl-diphosphate | Isopentenyldiphosphate + all trans Decaprenyl diphosphate => PPi + Bactoprenyl diphosphate | cytosol | 2.5.1.31 | - | -
rxn08958: murein polymerizing transglycosylase 2 (three linked units) | Undecaprenyl-diphospho-N-acetylmuramoyl--N-acetylglucosamine-L-ala-D-glu-meso-2-6-diaminopimeloyl-D-ala-D-ala + two linked disacharide pentapeptide murein units (uncrosslinked, middle of chain) <=> Bactoprenyl diphosphate + three linked disacharide pentapeptide murein units (uncrosslinked, middle of chain) | cytosol | - | - | -
rxn08889: murein crosslinking transpeptidase 1A:(A2pm->D-ala) (periplasm) | three linked disacharide pentapeptide murein units (uncrosslinked, middle of chain) <=> 2 D-Alanine + three disacharide linked murein units (pentapeptide crosslinked tetrapeptide (A2pm->D-ala) tetrapeptide corsslinked tetrapeptide (A2pm->D-ala)) (middle of chain) | cytosol | - | - | -